Histidine metabolism in Selenomonas infelix ATCC 43532
Subsystem of AGORA2 Selenomonas infelix ATCC 43532, a genome-scale metabolic model of Selenomonas infelix ATCC 43532, version 2.01. It holds 10 reactions and 11 genes.

1. ATP phosphoribosyltransferase (ATPPRT), EC 2.4.2.17
   ATP + 5-Phospho-alpha-D-ribose 1-diphosphate → Diphosphate + 1-(5-Phosphoribosyl)-ATP  (cytosol)
   Genes: HMPREF9334_RS02670 or (HMPREF9334_RS02685 and unknown gene)

2. phosphoribosyl-ATP pyrophosphatase (PRATPP), EC 3.6.1.31
   H2O + 1-(5-Phosphoribosyl)-ATP → H+ + Diphosphate + 1-(5-Phosphoribosyl)-AMP  (cytosol)
   Genes: HMPREF9334_RS02635 and HMPREF9334_RS02635

3. phosphoribosyl-AMP cyclohydrolase (PRAMPC), EC 3.5.4.19
   H2O + 1-(5-Phosphoribosyl)-AMP → 1-(5-Phosphoribosyl)-5-[(5-phosphoribosylamino)methylideneamino]imidazole-4-carboxamide  (cytosol)
   Genes: HMPREF9334_RS02635 and HMPREF9334_RS02635

4. 1-(5-phosphoribosyl)-5-[(5-phosphoribosylamino)methylideneamino)imidazole-4-carboxamide isomerase (PRMICI), EC 5.3.1.16
   1-(5-Phosphoribosyl)-5-[(5-phosphoribosylamino)methylideneamino]imidazole-4-carboxamide ⇌ 5-[(5-phospho-1-deoxyribulos-1-ylamino)methylideneamino]-1-(5-phosphoribosyl)imidazole-4-carboxamide  (cytosol)
   Genes: HMPREF9334_RS02645

5. Imidazole-glycerol-3-phosphate synthase (IG3PS), EC 2.4.2.-
   L-glutamine + 5-[(5-phospho-1-deoxyribulos-1-ylamino)methylideneamino]-1-(5-phosphoribosyl)imidazole-4-carboxamide → 5-Amino-1-(5-Phospho-D-ribosyl)imidazole-4-carboxamide + D-erythro-1-(Imidazol-4-yl)glycerol 3-phosphate + L-glutamate + H+  (cytosol)
   Genes: HMPREF9334_RS02650 and HMPREF9334_RS02640

6. imidazoleglycerol-phosphate dehydratase (IGPDH), EC 4.2.1.19
   D-erythro-1-(Imidazol-4-yl)glycerol 3-phosphate → H2O + 3-(Imidazol-4-yl)-2-oxopropyl phosphate  (cytosol)
   Genes: HMPREF9334_RS02655

7. Histidinol-phosphate aminotransferase (EC 2.6.1.9) (HSTPTr)
   2-Oxoglutarate + L-Histidinol phosphate ⇌ L-glutamate + 3-(Imidazol-4-yl)-2-oxopropyl phosphate  (cytosol)
   Genes: unknown gene and HMPREF9334_RS02660

8. histidinol-phosphatase (HISTP), EC 3.1.3.15
   H2O + L-Histidinol phosphate → L-Histidinol + phosphate  (cytosol)
   Genes: HMPREF9334_RS08140 or HMPREF9334_RS09560

9. L-histidinol:NAD+ oxidoreductase (HISTDOX)
   L-Histidinol + NAD+ ⇌ H+ + L-Histidinal + NADH  (cytosol)
   Genes: HMPREF9334_RS02665

10. L-histidinal:NAD+ oxidoreductase (HISTLOX)
   H2O + L-Histidinal + NAD+ → 2 H+ + L-histidine + NADH  (cytosol)
   Genes: HMPREF9334_RS02665